A KEGG organism pathway
Organism: Tupaia chinensis (Chinese tree shrew) (Eukaryotes > Animals > Mammals > Scandentia)
Projected from a reference pathway through KEGG orthologs, so not all of it need apply to this organism.

Interactions and regulation (reference wiring, genes placed by orthology)
  COL1A1 group (COL1A1, COL1A2, COL2A1, COL4A3, COL4A1, COL4A2, COL4A5, COL4A6, COL4A4, COL6A2, COL6A1, COL6A6, COL6A5, COL6A3, COL9A3, COL9A1, COL9A2, 102474421 [COL6A]) activates the complex of ITGB1 + ITGA1.
  LAMC1 group (LAMC1, LAMB1, LAMA2, LAMA1, LAMA5, LAMA3, LAMB2, LAMB3, LAMB4, LAMC2, LAMC3) activates the complex of ITGB1 + ITGA1.
  COL1A1 group activates the complex of ITGA2 + ITGB1.
  LAMC1 group activates the complex of ITGA2 + ITGB1.
  FN1 activates the complex of ITGA8 + ITGB1.
  VTN activates the complex of ITGA8 + ITGB1.
  TNN group (TNN, TNXB, TNR, TNC) activates the complex of ITGA8 + ITGB1.
  The complex of NPNT + FREM1/FREM2 activates the complex of ITGA8 + ITGB1.
  VTN activates the complex of ITGAV + ITGB3.
  FN1 activates the complex of ITGAV + ITGB3.
  VWF activates the complex of ITGAV + ITGB3.
  SPP1 activates the complex of ITGAV + ITGB3.
  IBSP/102496902 [IBSP] activates the complex of ITGAV + ITGB3.
  DMP1 activates the complex of ITGAV + ITGB3.
  MEPE activates the complex of ITGAV + ITGB3.
  COL1A1 group activates CD44.
  CD44 is linked to Hyaluronic acid via Hyaluronic acid.
  FN1 activates CD44.
  LAMC1 group activates CD44.
  COL1A1 group activates SDC1/SDC4.
  FN1 activates SDC1/SDC4.
  CHAD activates the complex of ITGA2 + ITGB1.
  LAMC1 group activates the complex of ITGA3 + ITGB1.
  RELN activates the complex of ITGA3 + ITGB1.
  THBS1 group (THBS1, COMP, THBS4, Mucin-1, THBS2) activates the complex of ITGA3 + ITGB1.
  COL1A1 group activates the complex of ITGA3 + ITGB1.
  TNN group activates the complex of 102492922 [ITGA9] + ITGB1.
  SPP1 activates the complex of 102492922 [ITGA9] + ITGB1.
  COL1A1 group activates the complex of 102492922 [ITGA9] + ITGB1.
  LAMC1 group activates the complex of 102492922 [ITGA9] + ITGB1.
  TNN group activates the complex of ITGAV + ITGB3.
  THBS1 group activates the complex of ITGAV + ITGB3.
  VTN activates the complex of ITGA2B + ITGB3.
  FN1 activates the complex of ITGA2B + ITGB3.
  VWF activates the complex of ITGA2B + ITGB3.
  THBS1 group activates the complex of ITGA2B + ITGB3.
  THBS1 group activates SDC1/SDC4.
  TNN group activates SDC1/SDC4.
  LAMC1 group activates SV2C/SV2A/SV2B.
  FN1 activates the complex of ITGA3 + ITGB1.
  FN1 activates the complex of ITGA4 + ITGB1.
  SPP1 activates the complex of ITGA4 + ITGB1.
  COL1A1 group activates the complex of ITGA10 + ITGB1.
  COL1A1 group activates the complex of ITGA11 + ITGB1.
  FN1 activates the complex of ITGAV + ITGB1.
  VTN activates the complex of ITGAV + ITGB5.
  IBSP/102496902 [IBSP] activates the complex of ITGAV + ITGB5.
  SPP1 activates the complex of ITGAV + ITGB5.
  FN1 activates the complex of ITGB6 + ITGAV.
  THBS1 group activates CD36.
  VWF activates the complex of GP9 + GP1BA + GP5.
  COL1A1 group activates GP6.
  FN1 activates the complex of ITGA5 + ITGB1.
  LAMC1 group activates the complex of ITGA6 + ITGB1.
  SPP1 activates the complex of ITGAV + ITGB1.
  VTN activates the complex of ITGAV + ITGB1.
  DSPP activates the complex of ITGAV + ITGB1.
  TNN group activates the complex of ITGB6 + ITGAV.
  COL1A1 group activates the complex of ITGB8 + ITGAV.
  FN1 activates the complex of ITGB8 + ITGAV.
  LAMC1 group activates the complex of ITGB8 + ITGAV.
  DSPP activates the complex of ITGB6 + ITGAV.
  LAMC1 group activates DAG1.
  AGRN activates DAG1.
  HSPG2 activates DAG1.
  THBS1 group activates CD47.
  LAMC1 group activates the complex of ITGA7 + ITGB1.
  FN1 activates the complex of ITGA4 + ITGB7.
  VTN activates the complex of ITGB8 + ITGAV.
  LAMC1 group activates the complex of ITGB4 + ITGA6.
  HMMR is linked to Hyaluronic acid via Hyaluronic acid.

Genes
  VWF (102483687): von Willebrand factor [K03900]
  COMP (102476294): cartilage oligomeric matrix protein [K04659]
  THBS4 (102485527): thrombospondin 4 [K04659]
  Mucin-1 (102489246): thrombospondin-3 [K04659]
  THBS2 (102502758): thrombospondin 2 [K04659]
  LAMC1 (102490693): laminin subunit gamma 1 [K05635]
  LAMB1 (102469659): laminin subunit beta 1 [K05636]
  LAMA2 (102481486): laminin subunit alpha 2 [K05637]
  LAMA1 (102488646): laminin subunit alpha 1 [K05637]
  FN1 (102490245): fibronectin 1 [K05717]
  ITGB1 (102489284): integrin subunit beta 1 [K05719]
  COL1A1 (102469999): collagen type I alpha 1 chain [K06236]
  COL1A2 (102496034): collagen type I alpha 2 chain [K06236]
  COL4A3 (102478229): collagen type IV alpha 3 chain [K06237]
  COL4A1 (102479923): collagen type IV alpha 1 chain [K06237]
  COL4A2 (102480773): collagen type IV alpha 2 chain [K06237]
  COL4A5 (102486100): collagen type IV alpha 5 chain [K06237]
  COL4A6 (102489000): collagen type IV alpha 6 chain [K06237]
  COL4A4 (102494131): collagen type IV alpha 4 chain [K06237]
  COL6A2 (102471230): collagen type VI alpha 2 chain [K06238]
  COL6A1 (102473520): collagen type VI alpha 1 chain [K06238]
  102474421: collagen type VI alpha [K06238]
  COL6A6 (102477630): collagen type VI alpha 6 chain [K06238]
  COL6A5 (102478065): collagen type VI alpha 5 chain [K06238]
  COL6A3 (102494068): collagen type VI alpha 3 chain [K06238]
  LAMA5 (102471895): laminin subunit alpha 5 [K06240]
  LAMA3 (102496463): laminin subunit alpha 3 [K06240]
  LAMB2 (102484646): laminin subunit beta 2 [K06243]
  LAMB3 (102500921): laminin subunit beta 3 [K06244]
  LAMB4 (102469239): laminin subunit beta 4 [K06245]
  LAMC2 (102480923): laminin subunit gamma 2 [K06246]
  LAMC3 (102470123): laminin subunit gamma 3 [K06247]
  CHAD (102474235): chondroadherin [K06248]
  RELN (102501166): reelin [K06249; EC 3.4.21.-]
  SPP1 (102486669): secreted phosphoprotein 1 [K06250]
  VTN (102487110): vitronectin [K06251]
  TNN (102480847): tenascin N [K06252]
  TNXB (102491753): tenascin XB [K06252]
  TNR (102495875): tenascin R [K06252]
  TNC (102496046): tenascin C [K06252]
  IBSP (102488180): integrin binding sialoprotein [K06253]
  102496902: integrin binding sialoprotein [K06253]
  AGRN (102496812): agrin [K06254]
  HSPG2 (102493755): heparan sulfate proteoglycan 2 [K06255]
  CD44 (102479674): CD44 molecule (Indian blood group) [K06256]
  SDC1 (102496982): syndecan 1 [K06257]
  SV2C (102474679): synaptic vesicle glycoprotein 2C [K06258]
  SV2A (102486328): synaptic vesicle glycoprotein 2A [K06258]
  SV2B (102501888): synaptic vesicle glycoprotein 2B [K06258]
  CD36 (102480145): CD36 molecule [K06259]
  GP5 (102475956): platelet glycoprotein V [K06260]
  GP1BA (102501960): platelet glycoprotein Ib alpha chain [K06261]
  GP9 (102487154): platelet glycoprotein IX [K06263]
  GP6 (102475505): platelet glycoprotein VI [K06264]
  DAG1 (102484090): dystroglycan 1 [K06265]
  CD47 (102489534): CD47 molecule [K06266]
  HMMR (102483003): hyaluronan-mediated motility receptor [K06267]
  ITGA2B (102493954): integrin subunit alpha 2b [K06476]
  ITGA1 (102476855): integrin subunit alpha 1 [K06480]
  ITGA2 (102476022): integrin subunit alpha 2 [K06481]
  ITGA3 (102476747): integrin subunit alpha 3 [K06482]
  ITGA4 (102492567): integrin subunit alpha 4 [K06483]
  ITGA5 (102467775): integrin subunit alpha 5 [K06484]
  ITGA6 (102500081): integrin subunit alpha 6 [K06485]
  ITGAV (102469850): integrin subunit alpha V [K06487]
  ITGB3 (102486101): integrin subunit beta 3 [K06493]
  ITGB4 (102488207): integrin subunit beta 4 [K06525]
  ITGA7 (102491576): integrin subunit alpha 7 [K06583]
  ITGA8 (102484826): integrin subunit alpha 8 [K06584]
  102492922: integrin alpha 9 [K06585]
  ITGA10 (102499937): integrin subunit alpha 10 [K06586]
  ITGA11 (102482967): integrin subunit alpha 11 [K06587]
  ITGB5 (102489381): integrin subunit beta 5 [K06588]
  ITGB6 (102485830): integrin subunit beta 6 [K06589]
  ITGB7 (102469446): integrin subunit beta 7 [K06590]
  ITGB8 (102495199): integrin subunit beta 8 [K06591]
  NPNT (102492000): nephronectin [K06824]
  COL9A3 (102478162): collagen type IX alpha 3 chain [K08131]
  COL9A1 (102481685): collagen type IX alpha 1 chain [K08131]
  COL9A2 (102497659): collagen type IX alpha 2 chain [K08131]
  SDC4 (102487577): syndecan 4 [K16338]
  THBS1 (102497602): thrombospondin 1 [K16857]
  COL2A1 (102470303): collagen type II alpha 1 chain [K19719]
  DMP1 (102488601): dentin matrix acidic phosphoprotein 1 [K23328]
  FREM1 (102491423): FRAS1-related extracelluar matrix protein 1/2 [K23380]
  FREM2 (102500319): FRAS1-related extracelluar matrix protein 1/2 [K23380]
  DSPP (102489575): dentin sialophosphoprotein [K23573]
  MEPE (102487490): matrix extracellular phosphoglycoprotein [K26442]

The pathway described above: ECM-receptor interaction - Tupaia chinensis (Chinese tree shrew)
KEGG pathway tup04512
Class: Environmental Information Processing > Signaling molecules and interaction
